Flavin biosynthesis

Organism: Cynara cardunculus var. scolymus
Source: Plant Reactome R-CCD-1119379; GO: FAD biosynthetic process (GO:0006747)

Inferred computationally, by protein orthology, from the curated rice pathway; names of forms and residue numbers follow that pathway's proteins.

Parent pathway: Cofactor biosyntheses

Steps in order:

Step 1: GTP cyclohydrolase II
Reaction: 3 H2O + GTP → 2,5-diamino-6-(ribosylamino)-4-(3H)-pyrimidinone 5'-phosphate + PPi + HCOOH
Location: cytosol
Catalysed by: GTP cyclohydrolase II, GTP cyclohydrolase II activity (EC 3.5.4.25)
Where:
  2,5-diamino-6-(ribosylamino)-4-(3H)-pyrimidinone 5'-phosphate = 2,5-diamino-4-hydroxy-6-(5-phosphoribosylamino)pyrimidine
  HCOOH = formate
  GTP cyclohydrolase II = any of Homologues of riboflavin biosynthesis protein ribAB (LOC_OS02G36340.1), Ccrd_018114
  Homologues of riboflavin biosynthesis protein ribAB (LOC_OS02G36340.1) = any of Ccrd_004545, Ccrd_019882
Followed by: step 2

Step 2: diaminohydroxyphosphoribosylaminopyrimidine deaminase
Reaction: 2,5-diamino-6-(ribosylamino)-4-(3H)-pyrimidinone 5'-phosphate + H2O → 5-amino-6-(5'-phosphoribosylamino)uracil + NH3
Location: cytosol
Catalysed by: Ccrd_000665, diaminohydroxyphosphoribosylaminopyrimidine deaminase activity (EC 3.5.4.26)
Where:
  5-amino-6-(5'-phosphoribosylamino)uracil = 5-amino-6-(5-phospho-beta-D-ribosylamino)uracil
Followed by: step 3

Step 3: 5-amino-6-(5-phosphoribosylamino)uracil reductase
Reaction: 5-amino-6-(5'-phosphoribosylamino)uracil + NADPH + H+ → 5-amino-6-(5'-phosphoribitylamino)uracil + NADP+
Location: cytosol
Catalysed by: Ccrd_000665, 5-amino-6-(5-phosphoribosylamino)uracil reductase activity (EC 1.1.1.193)
Where:
  5-amino-6-(5'-phosphoribitylamino)uracil = 5-amino-6-(5-phospho-D-ribitylamino)uracil

Step 4: riboflavin synthase
Reaction: 6,7-dimethyl-8-(1-D-ribityl)lumazine → 5-amino-6-ribitylamino-2,4(1H,3H)-pyrimidinedione + RIB
Location: cytosol
Catalysed by: Ccrd_016400, riboflavin synthase activity (EC 2.5.1.9)
Where:
  5-amino-6-ribitylamino-2,4(1H,3H)-pyrimidinedione = 5-amino-6-(D-ribitylamino)uracil
  RIB = riboflavin(1-)
Followed by: step 5

Step 5: riboflavin kinase
Reaction: RIB + ATP → FMN + ADP
Location: cytosol
Catalysed by: riboflavin kinase, riboflavin kinase activity (EC 2.7.1.26)
Where:
  riboflavin kinase = any of Ccrd_008425, Ccrd_019404
Followed by: step 6

Step 6: FAD synthetase
Reaction: FMN + ATP → FAD + PPi
Location: cytosol
Catalysed by: Ccrd_019404, FMN adenylyltransferase activity (EC 2.7.7.2)

Members (7): Ccrd_000665, Ccrd_004545, Ccrd_008425, Ccrd_016400, Ccrd_018114, Ccrd_019404, Ccrd_019882